Regulon: MLOC_17236 targets
Species: Hordeum vulgare
Database: PlantRegMap
Method: promoter motif matches that lie in conserved elements or pass the FunTFBS conservation filter

Targets with a functional binding site (FunTFBS) (98):
EPlHVUG00000010007, EPlHVUG00000010015, EPlHVUG00000010027, MLOC_10078, MLOC_10722, MLOC_11892, MLOC_12021, MLOC_12143, MLOC_12549, MLOC_12916, MLOC_13186, MLOC_13593, MLOC_14167, MLOC_14763, MLOC_15154, MLOC_15398, MLOC_15404, MLOC_15498, MLOC_15700, MLOC_16787, MLOC_17956, MLOC_18325, MLOC_18422, MLOC_19564, MLOC_20011,
MLOC_20070, MLOC_21512, MLOC_23198, MLOC_24147, MLOC_26654, MLOC_32859, MLOC_34638, MLOC_36991, MLOC_37138, MLOC_37844, MLOC_38010, MLOC_38048, MLOC_38225, MLOC_38555, MLOC_44491, MLOC_45001, MLOC_50710, MLOC_50820, MLOC_50971, MLOC_51258, MLOC_51418, MLOC_51466, MLOC_51594, MLOC_5162, MLOC_51817,
MLOC_5194, MLOC_51942, MLOC_54691, MLOC_55413, MLOC_56587, MLOC_56742, MLOC_57653, MLOC_58950, MLOC_59531, MLOC_60410, MLOC_60802, MLOC_61053, MLOC_61245, MLOC_62246, MLOC_62604, MLOC_63, MLOC_63564, MLOC_63592, MLOC_64168, MLOC_64518, MLOC_64560, MLOC_64619, MLOC_64864, MLOC_65550, MLOC_66148,
MLOC_66526, MLOC_67738, MLOC_68471, MLOC_68965, MLOC_6952, MLOC_69539, MLOC_71616, MLOC_71736, MLOC_71978, MLOC_72066, MLOC_7220, MLOC_73049, MLOC_73593, MLOC_73712, MLOC_73981, MLOC_74552, MLOC_74954, MLOC_75344, MLOC_75794, MLOC_75951, MLOC_76807, MLOC_77326, MLOC_78723

Targets with a motif in a conserved element (183):
EPlHVUG00000010001 EPlHVUG00000010002 EPlHVUG00000010003 EPlHVUG00000010006 EPlHVUG00000010008 EPlHVUG00000010010 EPlHVUG00000010013 EPlHVUG00000010014 EPlHVUG00000010019 EPlHVUG00000010020 EPlHVUG00000010022 EPlHVUG00000010023 EPlHVUG00000010024 EPlHVUG00000010025 EPlHVUG00000010026 EPlHVUG00000010028 EPlHVUG00000010029 EPlHVUG00000010030 EPlHVUG00000010032 EPlHVUG00000010035 EPlHVUG00000010036 EPlHVUG00000010038 EPlHVUG00000010040 EPlHVUG00000010041 EPlHVUG00000010044
EPlHVUG00000010051 EPlHVUG00000010052 EPlHVUG00000010053 EPlHVUG00000010054 EPlHVUG00000010056 EPlHVUG00000010057 EPlHVUG00000010058 EPlHVUG00000010062 EPlHVUG00000010065 EPlHVUG00000010069 EPlHVUG00000010070 EPlHVUG00000010071 EPlHVUG00000010072 EPlHVUG00000010076 MLOC_10019 MLOC_10438 MLOC_10452 MLOC_10662 MLOC_113 MLOC_12190 MLOC_12569 MLOC_13014 MLOC_13076 MLOC_13673 MLOC_14027
MLOC_14804 MLOC_15026 MLOC_15510 MLOC_15681 MLOC_16358 MLOC_17221 MLOC_18664 MLOC_19026 MLOC_19784 MLOC_20363 MLOC_20566 MLOC_21551 MLOC_217 MLOC_22542 MLOC_22948 MLOC_23321 MLOC_24455 MLOC_27541 MLOC_3130 MLOC_34629 MLOC_3539 MLOC_35803 MLOC_36509 MLOC_36524 MLOC_37101
MLOC_37773 MLOC_37813 MLOC_37913 MLOC_38090 MLOC_38460 MLOC_39327 MLOC_40421 MLOC_40798 MLOC_43282 MLOC_44352 MLOC_45755 MLOC_47402 MLOC_4751 MLOC_49761 MLOC_498 MLOC_49902 MLOC_5072 MLOC_50977 MLOC_51647 MLOC_51719 MLOC_51915 MLOC_51985 MLOC_52144 MLOC_52254 MLOC_52379
MLOC_52465 MLOC_52590 MLOC_52841 MLOC_53540 MLOC_53933 MLOC_53938 MLOC_54362 MLOC_54487 MLOC_54885 MLOC_54947 MLOC_55027 MLOC_55354 MLOC_55370 MLOC_55497 MLOC_56431 MLOC_57209 MLOC_57243 MLOC_57253 MLOC_57284 MLOC_57716 MLOC_58055 MLOC_58078 MLOC_58719 MLOC_5881 MLOC_58838
MLOC_58922 MLOC_58975 MLOC_59348 MLOC_60079 MLOC_60986 MLOC_61017 MLOC_61107 MLOC_61593 MLOC_61686 MLOC_61844 MLOC_62542 MLOC_62665 MLOC_62912 MLOC_63314 MLOC_6335 MLOC_63451 MLOC_63615 MLOC_64004 MLOC_64141 MLOC_64191 MLOC_64199 MLOC_64240 MLOC_64887 MLOC_64898 MLOC_6493
MLOC_64975 MLOC_66224 MLOC_66610 MLOC_66962 MLOC_67648 MLOC_67948 MLOC_68334 MLOC_69056 MLOC_69480 MLOC_69553 MLOC_69824 MLOC_70611 MLOC_70734 MLOC_70877 MLOC_71477 MLOC_71536 MLOC_72363 MLOC_72373 MLOC_72488 MLOC_73108 MLOC_74624 MLOC_74660 MLOC_75153 MLOC_77150 MLOC_7736
MLOC_77488 MLOC_77747 MLOC_78082 MLOC_78431 MLOC_79421 MLOC_8032 MLOC_81608 MLOC_81665
